Protoporphyrin-IX biosynthesis in Citrus sinensis

Class: Porphyrin-containing compound metabolism. Proteins placed by automatic annotation (unreviewed entries).

Sub-pathway: 5-aminolevulinate from L-glutamyl-tRNA(Glu)
Step 1 of 2: glutamyl-tRNA reductase (EC 1.2.1.70). Genes: CISIN_1g010322mg (A0A067D2A2)
  (S)-4-amino-5-oxopentanoate + tRNA(Glu) + NADP(+) = L-glutamyl-tRNA(Glu) + NADPH + H(+) [RHEA:12344]
Step 2 of 2: glutamate-1-semialdehyde 2,1-aminomutase (EC 5.4.3.8). Genes: CISIN_1g011856mg (A0A067FAN6)
  (S)-4-amino-5-oxopentanoate = 5-aminolevulinate [RHEA:14265]

Sub-pathway: coproporphyrinogen-III from 5-aminolevulinate
Step 1 of 4: porphobilinogen synthase (EC 4.2.1.24). Genes: CISIN_1g013861mg (A0A067GLU5)
  2 5-aminolevulinate = porphobilinogen + 2 H2O + H(+) [RHEA:24064]
Step 3 of 4: uroporphyrinogen-III synthase (EC 4.2.1.75). Genes: CISIN_1g0221282mg (A0A067GX46)
  hydroxymethylbilane = uroporphyrinogen III + H2O [RHEA:18965]
Step 4 of 4: uroporphyrinogen decarboxylase (EC 4.1.1.37). Genes: CISIN_1g0152012mg (A0A067DVI0), CISIN_1g016596mg (A0A067E0A9)
  uroporphyrinogen III + 4 H(+) = coproporphyrinogen III + 4 CO2 [RHEA:19865]

Sub-pathway: protoporphyrinogen-IX from coproporphyrinogen-III (O2 route)
Step 1 of 1: coproporphyrinogen oxidase (EC 1.3.3.3). Genes: CISIN_1g014082mg (A0A067E595)
  coproporphyrinogen III + O2 + 2 H(+) = protoporphyrinogen IX + 2 CO2 + 2 H2O [RHEA:18257]

Sub-pathway: protoporphyrin-IX from protoporphyrinogen-IX
Step 1 of 1: protoporphyrinogen oxidase (EC 1.3.3.4). Genes: CISIN_1g0130821mg (A0A067EKN3), CISIN_1g014922mg (A0A067H448)
  protoporphyrinogen IX + 3 O2 = protoporphyrin IX + 3 H2O2 [RHEA:25576]
